Fatty acid degradation - Quercus lobata (valley oak)
KEGG pathway qlo00071
Organism: Quercus lobata (valley oak) (Eukaryotes > Plants > Eudicots > Beech family)
The steps and any description are KEGG's general ones. This genome's genes are matched to them by orthology.
Class: Metabolism > Lipid metabolism

beta-Oxidation (module M00087, complete in this genome):
1. Palmitoyl-CoA => trans-Hexadec-2-enoyl-CoA. Palmitoyl-CoA + FAD <=> trans-Hexadec-2-enoyl-CoA + FADH2 (R01279, EC 1.3.3.6, 1.3.8.7). Catalysed by acyl-CoA oxidase: ACX4 (115953806), 115971139, ACX2 (115995050); acyl-CoA dehydrogenase: IBR3 (115994524).
2. trans-Hexadec-2-enoyl-CoA <=> (S)-3-Hydroxyhexadecanoyl-CoA. (S)-3-Hydroxyhexadecanoyl-CoA <=> trans-Hexadec-2-enoyl-CoA + H2O (R04738, EC 4.2.1.17). Catalysed by enoyl-CoA hydratase: ECHIA (115993583); enoyl-CoA hydratase/3-hydroxyacyl-CoA dehydrogenase: AIM1 (115975697), MFP2 (115994699).
3. (S)-3-Hydroxyhexadecanoyl-CoA <=> 3-Oxopalmitoyl-CoA. (S)-3-Hydroxyhexadecanoyl-CoA + NAD+ <=> 3-Oxopalmitoyl-CoA + NADH + H+ (R04737, EC 1.1.1.211, 1.1.1.35). Catalysed by enoyl-CoA hydratase/3-hydroxyacyl-CoA dehydrogenase: AIM1, MFP2.
4. 3-Oxopalmitoyl-CoA <=> Tetradecanoyl-CoA + Acetyl-CoA. Tetradecanoyl-CoA + Acetyl-CoA <=> CoA + 3-Oxopalmitoyl-CoA (R03991, EC 2.3.1.16). Catalysed by acetyl-CoA acyltransferase 1: 115962099, 115994916.
5. Tetradecanoyl-CoA => trans-Tetradec-2-enoyl-CoA. Tetradecanoyl-CoA + FAD <=> trans-Tetradec-2-enoyl-CoA + FADH2 (R03990, EC 1.3.3.6, 1.3.8.7). Catalysed by acyl-CoA oxidase: ACX4, 115971139, ACX2; acyl-CoA dehydrogenase: IBR3.
6. trans-Tetradec-2-enoyl-CoA <=> (S)-3-Hydroxytetradecanoyl-CoA. (S)-3-Hydroxytetradecanoyl-CoA <=> trans-Tetradec-2-enoyl-CoA + H2O (R04740, EC 4.2.1.17). Catalysed by enoyl-CoA hydratase: ECHIA; enoyl-CoA hydratase/3-hydroxyacyl-CoA dehydrogenase: AIM1, MFP2.
7. (S)-3-Hydroxytetradecanoyl-CoA <=> 3-Oxotetradecanoyl-CoA. (S)-3-Hydroxytetradecanoyl-CoA + NAD+ <=> 3-Oxotetradecanoyl-CoA + NADH (R04739, EC 1.1.1.211, 1.1.1.35). Catalysed by enoyl-CoA hydratase/3-hydroxyacyl-CoA dehydrogenase: AIM1, MFP2.
8. 3-Oxotetradecanoyl-CoA <=> Lauroyl-CoA + Acetyl-CoA. Lauroyl-CoA + Acetyl-CoA <=> CoA + 3-Oxotetradecanoyl-CoA (R03858, EC 2.3.1.16). Catalysed by acetyl-CoA acyltransferase 1: 115962099, 115994916.
9. Lauroyl-CoA => 2-trans-Dodecenoyl-CoA. Lauroyl-CoA + FAD <=> 2-trans-Dodecenoyl-CoA + FADH2 (R03857, EC 1.3.3.6, 1.3.8.7). Catalysed by acyl-CoA oxidase: ACX4, 115971139, ACX2; acyl-CoA dehydrogenase: IBR3.
10. 2-trans-Dodecenoyl-CoA <=> (S)-3-Hydroxydodecanoyl-CoA. (S)-3-Hydroxydodecanoyl-CoA <=> 2-trans-Dodecenoyl-CoA + H2O (R04170, EC 4.2.1.17). Catalysed by enoyl-CoA hydratase: ECHIA; enoyl-CoA hydratase/3-hydroxyacyl-CoA dehydrogenase: AIM1, MFP2.
11. (S)-3-Hydroxydodecanoyl-CoA <=> 3-Oxododecanoyl-CoA. (S)-3-Hydroxydodecanoyl-CoA + NAD+ <=> 3-Oxododecanoyl-CoA + NADH + H+ (R04741, EC 1.1.1.211, 1.1.1.35). Catalysed by enoyl-CoA hydratase/3-hydroxyacyl-CoA dehydrogenase: AIM1, MFP2.
12. 3-Oxododecanoyl-CoA <=> Decanoyl-CoA + Acetyl-CoA. Decanoyl-CoA + Acetyl-CoA <=> CoA + 3-Oxododecanoyl-CoA (R04742, EC 2.3.1.16). Catalysed by acetyl-CoA acyltransferase 1: 115962099, 115994916.
13. Decanoyl-CoA => trans-Dec-2-enoyl-CoA. Decanoyl-CoA + FAD <=> trans-Dec-2-enoyl-CoA + FADH2 (R04754, EC 1.3.3.6, 1.3.8.7). Catalysed by acyl-CoA oxidase: ACX4, 115971139, ACX2; acyl-CoA dehydrogenase: IBR3.
14. trans-Dec-2-enoyl-CoA <=> (S)-Hydroxydecanoyl-CoA. (S)-Hydroxydecanoyl-CoA <=> trans-Dec-2-enoyl-CoA + H2O (R04744, EC 4.2.1.17). Catalysed by enoyl-CoA hydratase: ECHIA; enoyl-CoA hydratase/3-hydroxyacyl-CoA dehydrogenase: AIM1, MFP2.
15. (S)-Hydroxydecanoyl-CoA <=> 3-Oxodecanoyl-CoA. (S)-Hydroxydecanoyl-CoA + NAD+ <=> 3-Oxodecanoyl-CoA + NADH + H+ (R04743, EC 1.1.1.211, 1.1.1.35). Catalysed by enoyl-CoA hydratase/3-hydroxyacyl-CoA dehydrogenase: AIM1, MFP2.
16. 3-Oxodecanoyl-CoA <=> Octanoyl-CoA + Acetyl-CoA. Octanoyl-CoA + Acetyl-CoA <=> CoA + 3-Oxodecanoyl-CoA (R03778, EC 2.3.1.16). Catalysed by acetyl-CoA acyltransferase 1: 115962099, 115994916.
17. Octanoyl-CoA => trans-Oct-2-enoyl-CoA. Octanoyl-CoA + FAD <=> trans-Oct-2-enoyl-CoA + FADH2 (R03777, EC 1.3.3.6, 1.3.8.7). Catalysed by acyl-CoA oxidase: ACX4, 115971139, ACX2; acyl-CoA dehydrogenase: IBR3.
18. trans-Oct-2-enoyl-CoA <=> (S)-3-Hydroxyoctanoyl-CoA. (S)-3-Hydroxyoctanoyl-CoA <=> trans-Oct-2-enoyl-CoA + H2O (R04746, EC 4.2.1.17). Catalysed by enoyl-CoA hydratase: ECHIA; enoyl-CoA hydratase/3-hydroxyacyl-CoA dehydrogenase: AIM1, MFP2.
19. (S)-3-Hydroxyoctanoyl-CoA <=> 3-Oxooctanoyl-CoA. (S)-3-Hydroxyoctanoyl-CoA + NAD+ <=> 3-Oxooctanoyl-CoA + NADH + H+ (R04745, EC 1.1.1.211, 1.1.1.35). Catalysed by enoyl-CoA hydratase/3-hydroxyacyl-CoA dehydrogenase: AIM1, MFP2.
20. 3-Oxooctanoyl-CoA <=> Hexanoyl-CoA + Acetyl-CoA. Hexanoyl-CoA + Acetyl-CoA <=> CoA + 3-Oxooctanoyl-CoA (R04747, EC 2.3.1.16). Catalysed by acetyl-CoA acyltransferase 1: 115962099, 115994916.
21. Hexanoyl-CoA => trans-Hex-2-enoyl-CoA. Hexanoyl-CoA + FAD <=> trans-Hex-2-enoyl-CoA + FADH2 (R04751, EC 1.3.3.6, 1.3.8.7). Catalysed by acyl-CoA oxidase: ACX4, 115971139, ACX2; acyl-CoA dehydrogenase: IBR3.
22. trans-Hex-2-enoyl-CoA <=> (S)-Hydroxyhexanoyl-CoA. (S)-Hydroxyhexanoyl-CoA <=> trans-Hex-2-enoyl-CoA + H2O (R04749, EC 4.2.1.17). Catalysed by enoyl-CoA hydratase: ECHIA; enoyl-CoA hydratase/3-hydroxyacyl-CoA dehydrogenase: AIM1, MFP2.
23. (S)-Hydroxyhexanoyl-CoA <=> 3-Oxohexanoyl-CoA. (S)-Hydroxyhexanoyl-CoA + NAD+ <=> 3-Oxohexanoyl-CoA + NADH + H+ (R04748, EC 1.1.1.211, 1.1.1.35). Catalysed by enoyl-CoA hydratase/3-hydroxyacyl-CoA dehydrogenase: AIM1, MFP2.
24. 3-Oxohexanoyl-CoA <=> Butanoyl-CoA + Acetyl-CoA. Acetyl-CoA + Butanoyl-CoA <=> CoA + 3-Oxohexanoyl-CoA (R01177, EC 2.3.1.16, 2.3.1.9). Catalysed by acetyl-CoA C-acetyltransferase: 115987262, AACT1 (115992125); acetyl-CoA acyltransferase 1: 115962099, 115994916.
25. Butanoyl-CoA => Crotonoyl-CoA. Butanoyl-CoA + FAD <=> FADH2 + Crotonoyl-CoA (R01175, EC 1.3.3.6, 1.3.8.7). Catalysed by acyl-CoA oxidase: ACX4, 115971139, ACX2; acyl-CoA dehydrogenase: IBR3.
26. Crotonoyl-CoA <=> (S)-3-Hydroxybutanoyl-CoA. (S)-3-Hydroxybutanoyl-CoA <=> Crotonoyl-CoA + H2O (R03026, EC 4.2.1.17). Catalysed by enoyl-CoA hydratase: ECHIA; enoyl-CoA hydratase/3-hydroxyacyl-CoA dehydrogenase: AIM1, MFP2.
27. (S)-3-Hydroxybutanoyl-CoA <=> Acetoacetyl-CoA. (S)-3-Hydroxybutanoyl-CoA + NAD+ <=> Acetoacetyl-CoA + NADH + H+ (R01975, EC 1.1.1.35). Catalysed by enoyl-CoA hydratase/3-hydroxyacyl-CoA dehydrogenase: AIM1, MFP2.
28. Acetoacetyl-CoA <=> Acetyl-CoA. 2 Acetyl-CoA <=> CoA + Acetoacetyl-CoA (R00238, EC 2.3.1.16, 2.3.1.9). Catalysed by acetyl-CoA C-acetyltransferase: 115987262, AACT1; acetyl-CoA acyltransferase 1: 115962099, 115994916.

Further reactions:
* Hexadecanoic acid <=> Palmitoyl-CoA. ATP + Hexadecanoic acid + CoA <=> AMP + Palmitoyl-CoA + Diphosphate (R01280, EC 6.2.1.3). Catalysed by long-chain-fatty-acid---CoA ligase: LACS9 (115958997), LACS2 (115967823), 115971060, LACS3 (115975300), LACS7 (115980112), LACS8 (115986705), 115994614, 115994824.
* cis,cis-3,6-Dodecadienoyl-CoA <=> trans,cis-Lauro-2,6-dienoyl-CoA (R04756, EC 5.3.3.8). Catalysed by Delta3-Delta2-enoyl-CoA isomerase: 115957381, 115964881, 115984323, 115993783.
* Primary alcohol <=> Aldehyde. Primary alcohol + NAD+ <=> Aldehyde + NADH + H+ (R00623, EC 1.1.1.1). Catalysed by alcohol dehydrogenase: 115958193, 115977935; S-(hydroxymethyl)glutathione dehydrogenase / alcohol dehydrogenase: 115959400, HOT5 (115960484), 115960598, 115960599, 115960603, 115971946, 115971947, 115974594, 115974596, 115974597; alcohol dehydrogenase class-P: 115952941, 115952942, 115958193, 115959765, 115959767, 115962300, 115968034, 115968035, 115968322, 115968324, 115975076, 115975077, 115975078, 115975080, 115977935, 115993900, 115993901.
* Aldehyde <=> Fatty acid. Aldehyde + NAD+ + H2O <=> Fatty acid + NADH + H+ (R00631, EC 1.2.1.3). Catalysed by aldehyde dehydrogenase (NAD+): ALDH3H1 (115960009), 115963329, 115963473, 115975559, 115975571, 115975597, 115975614, 115976689, 115979437, 115979478, 115982666, ALDH3F1 (115994983); aldehyde dehydrogenase family 7 member A1: ALDH7B4 (115968409).
* Fatty acid => omega-Hydroxy fatty acid. Fatty acid + Oxygen + [Reduced NADPH---hemoprotein reductase] <=> omega-Hydroxy fatty acid + [Oxidized NADPH---hemoprotein reductase] + H2O (R01348, EC 1.14.14.80). Catalysed by long-chain fatty acid omega-monooxygenase: CYP86A1 (115989299); long-chain fatty acid omega-monooxygenase: CYP704B1 (115978693).

Compounds on the reference map, across all species:
CoA; Acetyl-CoA; Aldehyde; Butanoyl-CoA; Palmitoyl-CoA; Fatty acid; Primary alcohol; Acyl-carrier protein; Hexadecanoic acid; Acetoacetyl-CoA; Reduced rubredoxin; Oxidized rubredoxin; Glutarate; Hexadecanal; Glutaryl-CoA; Long-chain fatty acid; 1-Hexadecanol; Crotonoyl-CoA; (S)-3-Hydroxybutanoyl-CoA; Alkane; Lauroyl-CoA; Octanoyl-CoA; Tetradecanoyl-CoA; L-Palmitoylcarnitine; 2-trans-Dodecenoyl-CoA; omega-Hydroxy fatty acid; (R)-3-Hydroxybutanoyl-CoA; alpha-Hydroxy fatty acid; (S)-3-Hydroxyhexadecanoyl-CoA; 3-Oxopalmitoyl-CoA; (S)-3-Hydroxytetradecanoyl-CoA; 3-Oxotetradecanoyl-CoA; (S)-3-Hydroxydodecanoyl-CoA; 3-Oxododecanoyl-CoA; (S)-Hydroxydecanoyl-CoA; 3-Oxodecanoyl-CoA; (S)-3-Hydroxyoctanoyl-CoA; 3-Oxooctanoyl-CoA; (S)-Hydroxyhexanoyl-CoA; 3-Oxohexanoyl-CoA; Hexanoyl-CoA; trans-Hex-2-enoyl-CoA; trans-Hexadec-2-enoyl-CoA; trans-Tetradec-2-enoyl-CoA; Decanoyl-CoA; trans-Dec-2-enoyl-CoA; trans-Oct-2-enoyl-CoA; trans,cis-Lauro-2,6-dienoyl-CoA; cis,cis-3,6-Dodecadienoyl-CoA; Long-chain acyl-[acyl-carrier protein]

Modules complete in this genome:
* beta-Oxidation, acyl-CoA synthesis (M00086)
* beta-Oxidation (M00087)

Related pathways:
* Citrate cycle (TCA cycle); Fatty acid biosynthesis; Fatty acid elongation; Glycerolipid metabolism; Glyoxylate and dicarboxylate metabolism; Butanoate metabolism
